Neoplasms, Hormone-Dependent
Mus musculus, Rat Genome Database disease ontology annotations

Certain tumors that 1, arise in organs that are normally dependent on specific hormones and 2, are stimulated or caused to regress by manipulation of the endocrine environment.

Identifier: DOID:9008046
Synonyms: Hormone-Dependent Neoplasm
Parent terms: is a disease of cellular proliferation
Evidence codes: ISO sequence orthology

Genes annotated directly (3):
- Akr1c18 (aldo-keto reductase family 1, member C18): ISO from CTD PMID:25304492
- Akr1c20 (aldo-keto reductase family 1, member C20): ISO from CTD PMID:25304492
- Akr1c21 (aldo-keto reductase family 1, member C21): ISO from CTD PMID:25304492
